Organism: Mucisphaera calidilacus. Proteins placed by automatic annotation (unreviewed entries).

Sub-pathway: S-adenosyl-L-methionine from L-methionine
Step 1 of 1: methionine adenosyltransferase (EC 2.5.1.6). Genes: metK (Pan265_08320, A0A518BVI9)
  L-methionine + ATP + H2O = S-adenosyl-L-methionine + phosphate + diphosphate [RHEA:21080]

Pathway: S-adenosyl-L-methionine biosynthesis (amino-acid biosynthesis) in Mucisphaera calidilacus.
